Organism: Serendipita vermifera MAFF 305830. Proteins placed by automatic annotation (unreviewed entries).

Sub-pathway: XMP from IMP
Step 1 of 1: IMP dehydrogenase (EC 1.1.1.205). Genes: M408DRAFT_331801 (A0A0C3AIF8)
  IMP + NAD(+) + H2O = XMP + NADH + H(+) [RHEA:11708]

Pathway: XMP biosynthesis via de novo pathway (purine metabolism) in Serendipita vermifera MAFF 305830.
